Organism: Fructilactobacillus florum 8D. Proteins placed by automatic annotation (unreviewed entries).

Sub-pathway: XMP from xanthine
Step 1 of 1: xanthine phosphoribosyltransferase (EC 2.4.2.22). Genes: xpt (B808_610, W9EL99)
  XMP + diphosphate = xanthine + 5-phospho-alpha-D-ribose 1-diphosphate [RHEA:10800]

Pathway: XMP biosynthesis via salvage pathway (purine metabolism) in Fructilactobacillus florum 8D.
